chorismate biosynthesis I

Organism: Zea mays
Source: MaizeCyc Gramene table (computationally predicted pathway/genome database)
The source copy stores no step order; order and directions below are inferred from shared metabolites.

Steps:
1. phosphoenolpyruvate + D-erythrose 4-phosphate + H2O => 3-deoxy-D-arabino-heptulosonate 7-phosphate + phosphate (EC 2.5.1.54; DAHPSYN-RXN)
   enzyme: 3-deoxy-7-phosphoheptulonate synthase, encoded by GBWI-63015, GBWI-76640, GBWI-58861, GBWI-64976, GBWI-60503, GBWI-83860, GBWI-81247, GBWI-84611, GBWI-82549, GBWI-72002
2. 3-deoxy-D-arabino-heptulosonate 7-phosphate => 3-dehydroquinate + phosphate (EC 4.2.3.4; 3-DEHYDROQUINATE-SYNTHASE-RXN)
   enzyme: 3-dehydroquinate synthase, encoded by GBWI-60875, GBWI-80759
3. 3-dehydroquinate => H2O + 3-dehydroshikimate (EC 4.2.1.10; 3-DEHYDROQUINATE-DEHYDRATASE-RXN)
   enzyme: Shikimate dehydrogenase, encoded by GBWI-48879, GBWI-74878, GBWI-74336
4. H+ + 3-dehydroshikimate + NADPH => shikimate + NADP+ (EC 1.1.1.25; SHIKIMATE-5-DEHYDROGENASE-RXN)
   enzyme: Shikimate dehydrogenase, encoded by GBWI-65208, GBWI-86228, GBWI-48879, GBWI-84133, GBWI-74878, GBWI-74336, GBWI-79826, GBWI-53370, GBWI-81120, GBWI-50847, GBWI-70514
5. shikimate + ATP => H+ + shikimate 3-phosphate + ADP (EC 2.7.1.71; SHIKIMATE-KINASE-RXN)
   enzyme: Shikimate kinase, encoded by GBWI-76036, GBWI-68336, GBWI-67972, GBWI-81449, GBWI-67344, GBWI-73486, GBWI-60819, GBWI-66970, GBWI-58449, GBWI-71630, GBWI-83472, GBWI-62830, GBWI-55414, GBWI-54585, GBWI-84411, GBWI-77620, GBWI-70981, GBWI-84813
   enzyme: shikimate kinase, encoded by GBWI-53343, GBWI-83213, GBWI-86036, GBWI-70064, GBWI-61622, GBWI-67973, GBWI-87304
   enzyme: UMP/CMP kinase, encoded by GBWI-49678
   enzyme: Small monomeric GTPase, encoded by GBWI-83178
6. shikimate 3-phosphate + phosphoenolpyruvate => 5-enolpyruvoyl-shikimate 3-phosphate + phosphate (EC 2.5.1.19; 2.5.1.19-RXN)
   enzyme: 3-phosphoshikimate 1-carboxyvinyltransferase, encoded by GBWI-51673
7. 5-enolpyruvoyl-shikimate 3-phosphate => phosphate + chorismate (EC 4.2.3.5; CHORISMATE-SYNTHASE-RXN)
   enzyme: Chorismate synthase, encoded by GBWI-68538, GBWI-83147, GBWI-68539, GBWI-53578

Genes (55): GBWI-63015, GBWI-76640, GBWI-58861, GBWI-64976, GBWI-60503, GBWI-83860, GBWI-81247, GBWI-84611, GBWI-82549, GBWI-72002, GBWI-60875, GBWI-80759, GBWI-48879, GBWI-74878, GBWI-74336, GBWI-65208, GBWI-86228, GBWI-84133, GBWI-79826, GBWI-53370, GBWI-81120, GBWI-50847, GBWI-70514, GBWI-76036, GBWI-68336, GBWI-67972, GBWI-53343, GBWI-83213, GBWI-81449, GBWI-67344, GBWI-86036, GBWI-73486, GBWI-70064, GBWI-60819, GBWI-66970, GBWI-49678, GBWI-58449, GBWI-71630, GBWI-83178, GBWI-61622, GBWI-83472, GBWI-62830, GBWI-55414, GBWI-54585, GBWI-67973, GBWI-84411, GBWI-77620, GBWI-70981, GBWI-84813, GBWI-87304, GBWI-51673, GBWI-68538, GBWI-83147, GBWI-68539, GBWI-53578

Identifier: ARO-PWY
Synonyms: aromatic amino acid biosynthesis; shikimate pathway
Pathway class: Chorismate Biosynthesis
Sub-pathways: 3-dehydroquinate biosynthesis I
Linked pathways: D-erythrose 4-phosphate -> pentose phosphate pathway (non-oxidative branch)
Evidence in the reference record: computational

Summary (from the reference record of this pathway):
Chorismate is an important intermediate that leads to the biosyntrhesis of several essential metabolites, including the aromatic amino acids L-phenylalanine, L-tyrosine and L-tryptophan, vitamins E and K, ubiquinone and certain siderophores [PMID 4200844, 2279393]. In this pathway, which is often referred to as the shikimate pathway, chorismate is synthesized from the central metabolite D-erythrose 4-phosphate. The pathway is found in prokaryotes (mostly bacteria) and several eukaryotes, including ascomycete fungi, apicomplexans, plants and algae [PMID 16963634]. The presence of the pathway in many parasites and pathogens, but not in metazoa, makes it a prime drug target [PMID 17348836]. The broad-spectrum systemic herbicide glyphosate, which is used to kill weeds (known best under the tradename Roundup) is an inhibitor of the enzyme 5-enolpyruvylshikimate-3-phosphate synthase (EC 2.5.1.19), which catalyzes a reaction in the pathway (the condensation of shikimate 3-phosphate and phosphoenolpyruvate to form 5-enolpyruvoyl-shikimate 3-phosphate). The organization and structure of the shikimate pathway enzymes varies between taxonomic groups [PMID 2824247], with a differential distribution of fused genes. In most prokaryotes the seven shikimate pathway enzymes are encoded as separate polypeptides. The plant enzymes (which are nucleus encoded, but assumed to function within the plastid) are also encoded as separate polypeptides, with the exception of AroD and AroE that have fused to a single bifunctional polypeptide. In contrast, all fungi, as well as the apicomplexan Toxoplasma gondii, possess a pentafunctional supergene which includes conserved domains homologous to the genes (in fusion order) AroB, AroA, AroL/K, AroD, and AroE [PMID 2825635, 14711585]. In Escherichia coli, the first reaction in the pathway is catalyzed by three separate enzymes, each of which is subject to feedback inhibition by one of the three amino acids that are synthesized from chorismate - L-phenylalanine, L-tyrosine and L-tryptophan. The enzyme subject to regulation by tryptophan (encoded by aroH) cannot be inhibited more than 60 percent, ensuring that sufficient enzymatic activity is present to permit synthesis of the other four metabolites synthesized from chorismate even in the presence of all three amino acids.
